Lactose Intolerance (SMP0120505, PW121759)

Organism: Mus musculus
Category: Metabolite Pathway / Disease
Propagated by homology from PW000206

Steps
1. 3 Sodium [Intestine, Epithelial Cell] + Adenosine triphosphate [Intestine, Epithelial Cell] + 2 Potassium [Blood Vessel] + Water [Intestine, Epithelial Cell] => 3 Sodium [Blood Vessel] + Adenosine diphosphate [Intestine, Epithelial Cell] + Phosphate [Intestine, Epithelial Cell] + 2 Potassium [Intestine, Epithelial Cell]; catalyst: Sodium/potassium ATPase in Cell Membrane; EC 3.6.3.9
2. Water + α-Lactose => D-Glucose + D-Galactose
3. Transport: D-Galactose => D-Galactose; transporter: Proton myo-inositol cotransporter (Slc2a13)
4. Transport: D-Galactose + Sodium => D-Galactose + Sodium
5. Transport: D-Glucose => D-Glucose
6. Transport: D-Glucose + Sodium => D-Glucose + Sodium
7. Transport: D-Glucose => D-Glucose; transporter: Proton myo-inositol cotransporter (Slc2a13)

Linked pathways
Lactose Synthesis (SMP0000444) via α-Lactose

Proteins
Proton myo-inositol cotransporter (Slc2a13, Q3UHK1)

Metabolites
Adenosine diphosphate; Adenosine triphosphate; D-Galactose; D-Glucose; Phosphate; Potassium; Sodium; Water; α-Lactose

Description
Lactose intolerance is a condition in which the body does not support the ingestion of lactose through the consumption of milk, cheese, and other dairy products. This intolerance occurs due to the lack of the enzyme intestinal lactase, which is an enzyme found in newborns. The frequency of this enzyme declines rapidly after the child stops breastfeeding. Lactase deficiency is most prevalent in Asia, Africa and Indigenous populations in North and South America. The symptoms of lactose intolerance include diarrhea, bloating, abdominal pain and excessive flatus. The cause of these symptoms is the processing of the ingested lactose being fermented by intestinal bacteria instead of in the small intestine, where lactose is meant to be processed.

References
PMID 26715083, PMID 11044614, PMID 15489334, PMID 16075061, PMID 17283221, PMID 15743908, PMID 21183079, PMID 15648052, PMID 18034455, PMID 10555956, PMID 19468303, PMID 2557580, PMID 12106288, PMID 1688561, PMID 1701244, PMID 1663071, PMID 9003452, PMID 19656770, PMID 19349973